Carbohydrate-active enzymes of one genome, by CAZy family (locus or protein name [GenBank protein]).
Glycoside Hydrolases (GH) in 37 proteins; GlycosylTransferases (GT) in 77 proteins; Polysaccharide Lyases (PL) in 3 proteins; Carbohydrate Esterases (CE) in 4 proteins; Carbohydrate-Binding Modules (CBM) in 11 proteins

GH1 (1): CEW88_07100 [AWI83459.1]
GH3 (1): CEW88_06585 [AWI83365.1]
GH8 (3): CEW88_03855 [AWI82873.1]; CEW88_19695 [AWI85988.1]; CEW88_09730 [AWI84670.1]
GH13 (2): CEW88_05515 [AWI83167.1]; CEW88_07125 [AWI83464.1]
GH23 (6): CEW88_04160 [AWI82927.1]; CEW88_13845 [AWI84868.1]; CEW88_08415 [AWI83702.1]; CEW88_05825 [AWI84617.1]; CEW88_04715 [AWI83022.1]; CEW88_11310 [AWI84220.1]
GH24 (1): CEW88_04855 [AWI83050.1]
GH25 (1): CEW88_17215 [AWI85470.1]
GH28 (1): CEW88_05355 [AWI83141.1]
GH43+CBM91 (1): CEW88_18390 [AWI85670.1]
GH51 (1): CEW88_22875 [AWI86614.1]
GH77 (1): CEW88_07065 (MalQ) (fragment) [AWI83452.1]
GH102 (1): CEW88_00645 [AWI82305.1]
GH103 (5): CEW88_14460 [AWI84975.1]; CEW88_06085 [AWI84621.1]; CEW88_20980 [AWI86215.1]; CEW88_01665 [AWI82484.1]; CEW88_12710 [AWI84469.1]
GH105 (1): CEW88_05350 [AWI83140.1]
GH108 (1): CEW88_06985 [AWI83437.1]
GH186 (2): CEW88_05810 [AWI83221.1]; CEW88_09685 [AWI83924.1]
GH188 (1): CEW88_15960 [AWI85236.1]
GHnc (3): CEW88_00720 [AWI82319.1]; CEW88_20875 [AWI86196.1]; CEW88_12670 [AWI84461.1]
GT1 (4): CEW88_23820 (fragment) [AWI86802.1]; CEW88_23825 (fragment) [AWI86803.1]; CEW88_22315 (fragment) [AWI86499.1]; CEW88_22320 (fragment) [AWI86500.1]
GT2 (28): CEW88_23415 [AWI86717.1]; CEW88_23650 [AWI86760.1]; CEW88_23835 [AWI86805.1]; CEW88_23840 [AWI86806.1]; CEW88_24285 [AWI86882.1]; CEW88_23585 [AWI86748.1]; CEW88_23450 [AWI86724.1]; CEW88_23655 [AWI86761.1]; CEW88_19685 (BcsA) [AWI85986.1]; CEW88_09740 [AWI83933.1]; CEW88_02525 [AWI82636.1]; CEW88_03865 (BcsA) [AWI82875.1]; CEW88_10855 [AWI84135.1]; CEW88_09680 [AWI83923.1]; CEW88_03810 [AWI82864.1]; CEW88_19895 [AWI86021.1]; CEW88_00165 [AWI82224.1]; CEW88_10850 [AWI84134.1]; CEW88_00180 [AWI82225.1]; CEW88_03795 [AWI82861.1]; CEW88_13820 [AWI84863.1]; CEW88_22360 [AWI86507.1]; CEW88_00135 [AWI82218.1]; CEW88_19900 [AWI86022.1]; CEW88_03125 [AWI82747.1]; CEW88_03815 [AWI82865.1]; CEW88_18635 [AWI85883.1]; CEW88_22370 [AWI86529.1]
GT2+GTnc (1): CEW88_23560 [AWI86744.1]
GT4 (20): CEW88_23610 [AWI86753.1]; CEW88_23625 [AWI86756.1]; CEW88_16705 [AWI85372.1]; CEW88_02945 [AWI82713.1]; CEW88_00185 [AWI84530.1]; CEW88_02985 [AWI82720.1]; CEW88_01280 [AWI82413.1]; CEW88_00130 [AWI82217.1]; CEW88_07220 [AWI83483.1]; CEW88_12620 [AWI84453.1]; CEW88_19910 [AWI86024.1]; CEW88_02510 [AWI82633.1]; CEW88_14405 [AWI84965.1]; CEW88_00095 [AWI82212.1]; CEW88_10860 [AWI84136.1]; CEW88_19905 [AWI86023.1]; CEW88_02980 [AWI82719.1]; CEW88_00085 [AWI82210.1]; CEW88_03805 [AWI82863.1]; CEW88_14410 [AWI84966.1]
GT5 (1): CEW88_07075 [AWI83454.1]
GT14 (2): CEW88_02500 [AWI82631.1]; CEW88_12975 [AWI84514.1]
GT19 (1): CEW88_07320 (LpxB) [AWI83501.1]
GT20 (1): CEW88_07505 (GgpS) [AWI83537.1]
GT21 (1): CEW88_03115 [AWI82745.1]
GT26 (2): CEW88_00115 [AWI84527.1]; CEW88_19880 (fragment) [AWI86301.1]
GT28 (1): CEW88_05050 [AWI83085.1]
GT30 (2): CEW88_03360 [AWI82785.1]; CEW88_13940 [AWI84883.1]
GT35 (1): CEW88_07090 [AWI83457.1]
GT51 (3): CEW88_01425 [AWI82439.1]; CEW88_05185 [AWI84606.1]; CEW88_14585 [AWI84997.1]
GT81 (1): CEW88_05530 [AWI83170.1]
GT107+GT107 (1): CEW88_10115 [AWI84002.1]
GT119 (2): CEW88_10630 [AWI84093.1]; CEW88_05045 [AWI83084.1]
GT121 (1): CEW88_02930 [AWI82710.1]
GTnc (3): CEW88_23645 [AWI86759.1]; CEW88_02870 [AWI82701.1]; CEW88_02505 [AWI82632.1]
PL1 (2): CEW88_14400 (fragment) [AWI84964.1]; CEW88_02965 (fragment) [AWI82716.1]
PL5 (1): CEW88_18585 [AWI85699.1]
CE4 (2): CEW88_14515 (UraD) [AWI85818.1]; CEW88_20020 (UraD) [AWI86306.1]
CE9 (1): CEW88_17960 (NagA) [AWI85602.1]
CE11 (1): CEW88_05095 [AWI83093.1]
CBM35+CBM35+CBM35+CBM35+CBM35+CBM35+CBM35+CBM6 (1): CEW88_15090 [AWI85088.1]
CBM48+GH13 (4): CEW88_23255 (GlgX) [AWI86682.1]; CEW88_07070 (GlgX) [AWI83453.1]; CEW88_17930 [AWI85596.1]; CEW88_07085 [AWI83456.1]
CBM50 (2): CEW88_24225 [AWI86870.1]; CEW88_08090 [AWI83639.1]
CBM50+CBM50 (1): CEW88_17760 [AWI85565.1]
CBMnc (1): CEW88_02975 [AWI82718.1]

Together, these records describe Alloyangia pacifica YSBP01.